Chloroalkane and chloroalkene degradation - Georgenia phoenicis
KEGG pathway gpe00625
Organism: Georgenia phoenicis (Prokaryotes > Bacteria > Actinomycetota > Georgenia)
Genes are placed on KEGG's reference pathway by orthology. The organism may not use every step.
Only part of this genome's gene assignments is listed here.
Class: Metabolism > Xenobiotics biodegradation and metabolism

[Reactions]
* trans-3-Chloro-2-propene-1-ol => trans-3-Chloroallyl aldehyde. trans-3-Chloro-2-propene-1-ol + NAD+ <=> trans-3-Chloroallyl aldehyde + NADH + H+ (R05233, EC 1.1.1.1). Catalysed by acetaldehyde dehydrogenase / alcohol dehydrogenase: adhE (AA0005_16095).
* cis-3-Chloro-2-propene-1-ol => cis-3-Chloroallyl aldehyde. cis-3-Chloro-2-propene-1-ol + NAD+ <=> cis-3-Chloroallyl aldehyde + NADH + H+ (R05234, EC 1.1.1.1). Catalysed by acetaldehyde dehydrogenase / alcohol dehydrogenase: adhE.
